AMP biosynthesis via salvage pathway in Bradyrhizobium nanningense

Class: Purine metabolism. Proteins placed by automatic annotation (unreviewed entries).

Sub-pathway: AMP from ADP
Step 1 of 1: adenylate kinase (EC 2.7.4.3). Genes: adk (XH99_19900, A0A4Q0S4C6)
  AMP + ATP = 2 ADP [RHEA:12973]

Sub-pathway: AMP from adenine
Step 1 of 1: adenine phosphoribosyltransferase (EC 2.4.2.7). Genes: apt (XH99_03650, A0A4Q0SHQ5)
  AMP + diphosphate = 5-phospho-alpha-D-ribose 1-diphosphate + adenine [RHEA:16609]
